D-glucarate degradation in Brucella thiophenivorans

Class: Carbohydrate acid metabolism. Proteins placed by automatic annotation (unreviewed entries).

Sub-pathway: 2,5-dioxopentanoate from D-glucarate
Step 2 of 2: 5-dehydro-4-deoxyglucarate dehydratase (EC 4.2.1.41). Genes: kdgD (CEV31_1894, A0A256FWU8)
  5-dehydro-4-deoxy-D-glucarate + H(+) = 2,5-dioxopentanoate + CO2 + H2O [RHEA:24608]
